Organism: Secale cereale
Source: MapMan bin assignment (PLAZA 5.0)

Genes assigned to this bin (2):
- GWHGASIY008462
- GWHGASIY039285

MapMan bin: RNA processing > organelle machinery > pre-mRNA splicing > plastidial RNA splicing > group-II intron splicing > cPTH splicing factor
Identifier: 16.11.4.1.1.10
Parent bin: RNA processing > organelle machinery > pre-mRNA splicing > plastidial RNA splicing > group-II intron splicing
